tRNA modification in Oceanispirochaeta crateris K2

Genome GCF_008329965.1 (Spirochaetota); 33 of 67 orthologous groups present.

- DusA, tRNA-dihydrouridine synthase (COG0042; EC 1.3.1.91): EXM22_RS01120 (WP_149484740.1, 334 aa), EXM22_RS03310 (WP_149485141.1, 328 aa)
- MiaA, tRNA A37 N6-isopentenylltransferase MiaA (COG0324; EC 2.5.1.75): EXM22_RS08785 (WP_168203424.1, 315 aa)
- MiaB, tRNA A37 methylthiotransferase MiaB (COG0621; EC 2.8.4.3): EXM22_RS08035 (WP_149486014.1, 443 aa), EXM22_RS10845 (WP_246157009.1, 458 aa), EXM22_RS17100 (WP_149487689.1, 436 aa)
- TsaB, tRNA A37 threonylcarbamoyladenosine modification protein TsaB (COG1214): EXM22_RS04075 (WP_168203331.1, 222 aa)
- TsaC, tRNA A37 threonylcarbamoyladenosine synthetase subunit TsaC/SUA5/YrdC (COG0009; EC 2.7.7.87): EXM22_RS12675 (WP_149486879.1, 318 aa)
- TsaD, tRNA A37 threonylcarbamoyltransferase TsaD (COG0533; EC 2.3.1.234): EXM22_RS07150 (WP_149485854.1, 337 aa)
- TsaE, tRNA A37 threonylcarbamoyladenosine biosynthesis protein TsaE (COG0802): EXM22_RS04080 (WP_149487925.1, 139 aa)
- TcdA, tRNA A37 threonylcarbamoyladenosine dehydratase (COG1179): EXM22_RS11970 (WP_149486749.1, 251 aa)
- TrmB, tRNA G46 N7-methylase TrmB (COG0220; EC 2.1.1.33): EXM22_RS05500 (WP_246157107.1, 206 aa)
- TrmD, tRNA G37 N-methylase TrmD (COG0336; EC 2.1.1.228): EXM22_RS05845 (WP_149487939.1, 230 aa)
- MnmA, tRNA U34 2-thiouridine synthase MnmA/TrmU, contains the PP-loop ATPase domain (COG0482; EC 2.8.1.13): EXM22_RS14410 (WP_149487188.1, 350 aa)
- MnmC, tRNA U34 5-methylaminomethyl-2-thiouridine-forming methyltransferase MnmC (COG4121; EC 2.1.1.61): EXM22_RS14560 (WP_168203532.1, 230 aa)
- MnmE, tRNA U34 5-carboxymethylaminomethyl modifying GTPase MnmE/TrmE (COG0486): EXM22_RS15640 (WP_149487412.1, 454 aa)
- MnmG, tRNA U34 5-carboxymethylaminomethyl modifying enzyme MnmG/GidA (COG0445): EXM22_RS15645 (WP_149487413.1, 621 aa)
- PcnB, tRNA nucleotidyltransferase/poly(A) polymerase (COG0617; EC 2.7.7.72): EXM22_RS05900 (WP_149485623.1, 451 aa), EXM22_RS08280 (WP_149486060.1, 386 aa)
- QueA, S-adenosylmethionine:tRNA-ribosyltransferase-isomerase (queuine synthetase) (COG0809; EC 2.4.99.17): EXM22_RS06545 (WP_149485744.1, 339 aa)
- QueG, Epoxyqueuosine reductase QueG (queuosine biosynthesis) (COG1600; EC 1.17.99.6): EXM22_RS15270 (WP_149487346.1, 301 aa)
- SelU, tRNA 2-selenouridine synthase SelU, contains rhodanese domain (COG2603; EC 2.5.1.-): EXM22_RS12120 (WP_149486778.1, 251 aa), EXM22_RS12125 (WP_149486779.1, 98 aa)
- SpoU, tRNA G18 (ribose-2'-O)-methylase SpoU (COG0566; EC 2.1.1.34): EXM22_RS01090 (WP_149484734.1, 245 aa), EXM22_RS15030 (WP_149487303.1, 249 aa)
- TadA, tRNA(Arg) A34 adenosine deaminase TadA (COG0590; EC 3.5.4.33): EXM22_RS15315 (WP_246157028.1, 170 aa)
- RluF, tRNA(Tyr)-35 pseudouridylate synthase RluF (COG1187): EXM22_RS06065 (WP_149485652.1, 252 aa)
- Tgt, Queuine/archaeosine tRNA-ribosyltransferase (COG0343; EC 2.4.2.29): EXM22_RS06440 (WP_149485723.1, 373 aa)
- TilS, tRNA(Ile)-lysidine synthase TilS/MesJ or tRNA-C32 2-thiocytidine synthase TtcA (COG0037; EC 6.3.4.19;EC 2.8.1.-): EXM22_RS04345 (WP_149485334.1, 249 aa), EXM22_RS07030 (WP_149485833.1, 461 aa), EXM22_RS15985 (WP_149487479.1, 245 aa)
- Trm7, tRNA-C32/G34 (ribose-2'-O)-methylase Trm7 (COG0293; EC 2.1.1.205): EXM22_RS14915 (WP_149487280.1, 206 aa)
- TrmA, tRNA/tmRNA/rRNA uracil-C5-methylase, TrmA/RlmC/RlmD family (COG2265; EC 2.1.1.35;EC 2.1.1.189;EC 2.1.1.190): EXM22_RS04565 (WP_149485378.1, 384 aa)
- TrmJ, tRNA-C32,U32 (ribose-2'-O)-methylase TrmJ or a related methyltransferase (COG0565; EC 2.1.1.200): EXM22_RS03340 (WP_149485147.1, 244 aa)
- Dcm, tRNA-C38 C5-methylase DNMT2/TRDMT1 (COG0270; EC 2.1.1.204): EXM22_RS04760 (WP_149485412.1, 337 aa)
- CmoM, tRNA-U34 5-carboxymethoxyuridine methylase CmoM (COG2227; EC:2.1.1.-): EXM22_RS04790 (WP_168203348.1, 222 aa), EXM22_RS05680 (WP_149485583.1, 583 aa), EXM22_RS07895 (WP_149485994.1, 287 aa), EXM22_RS08070 (WP_149486020.1, 211 aa), EXM22_RS09375 (WP_149486266.1, 209 aa), EXM22_RS10720 (WP_149486514.1, 246 aa)
- TapT, tRNA-U47 aminocarboxypropyltransferase TapT (COG1187; EC:2.5.1.25): EXM22_RS06065 (WP_149485652.1, 252 aa)
- TrmL, tRNA(Leu) C34 or U34 (ribose-2'-O)-methylase TrmL, contains SPOUT domain (COG0219; EC 2.1.1.207): EXM22_RS03230 (WP_149485126.1, 172 aa)
- Trm14, tRNA-G6 N2-methylase Trm14 (COG0116; EC 2.1.1.256): EXM22_RS03960 (WP_168203330.1, 402 aa), EXM22_RS05360 (WP_149485524.1, 735 aa)
- TruA, tRNA-U38,U39,U40 pseudouridine synthase TruA (COG0101; EC 5.4.99.12): EXM22_RS07455 (WP_149485913.1, 258 aa)
- TruB, tRNA-U55 pseudouridine synthase TruB (COG0130; EC 5.4.99.25): EXM22_RS06475 (WP_149485730.1, 309 aa)
Not found in this genome: MiaE (COG4445), Bud32 (COG3642), Pcc1 (COG2892), Trm11 (COG1041), QueC (COG0603), QueD (COG0720), QueE (COG0602), QueFC (COG0780), CCA1 (COG1746), Cgi121 (COG1617), Gcd14 (COG2519), Pus10 (COG1258), SEN2 (COG1676), Tan1 (COG1818), Thg1 (COG4021), TiaS (COG1571), TmcA (COG1444), TmcAL (COG1323), Trl1 (COG5324), Trm4 (COG0144), Trm5 (COG2520), TrmFO (COG1206), CmoB (COG0500), TrmK (COG2384), TrmN6 (COG4123), TrmO (COG1720), TrmR (COG4122), TrmY (COG1901), Trm1 (COG1867), Trm10 (COG2419), TruD (COG0585), Tyw1 (COG0731), Tyw3 (COG1590),  (COG2117)
